One carbon pool by folate - Cobetia marina
KEGG pathway cmai00670
Organism: Cobetia marina (Prokaryotes > Bacteria > other Gammaproteobacteria > Cobetia)
The steps and any description are KEGG's general ones. This genome's genes are matched to them by orthology.
Class: Metabolism > Metabolism of cofactors and vitamins

C1-unit interconversion, prokaryotes (module M00140, partly present):
1) Tetrahydrofolate <=> 5,10-Methylenetetrahydrofolate. 5,10-Methylenetetrahydrofolate + Glycine + H2O <=> Tetrahydrofolate + L-Serine (R00945, EC 2.1.2.1). Catalysed by glycine hydroxymethyltransferase: glyA (BFX80_04260), glyA (BFX80_14915).
2) 5,10-Methylenetetrahydrofolate <=> 5,10-Methenyltetrahydrofolate. 5,10-Methylenetetrahydrofolate + NADP+ <=> 5,10-Methenyltetrahydrofolate + NADPH (R01220, EC 1.5.1.5). Catalysed by methylenetetrahydrofolate dehydrogenase (NADP+) / methenyltetrahydrofolate cyclohydrolase: BFX80_04865, BFX80_10255.
3) 5,10-Methenyltetrahydrofolate <=> 10-Formyltetrahydrofolate. 5,10-Methenyltetrahydrofolate + H2O <=> 10-Formyltetrahydrofolate + H+ (R01655, EC 3.5.4.9). Catalysed by methylenetetrahydrofolate dehydrogenase (NADP+) / methenyltetrahydrofolate cyclohydrolase: BFX80_04865, BFX80_10255.
4) 10-Formyltetrahydrofolate <=> Tetrahydrofolate. Reaction R00943. No gene is listed for this step.

Further reactions:
5-Methyltetrahydrofolate <=> Tetrahydrofolate. 5-Methyltetrahydrofolate + L-Homocysteine <=> Tetrahydrofolate + L-Methionine (R00946, EC 2.1.1.13). Catalysed by 5-methyltetrahydrofolate--homocysteine methyltransferase: BFX80_08905.
Tetrahydrofolate <=> 5,10-Methylenetetrahydrofolate. [Protein]-S8-aminomethyldihydrolipoyllysine + Tetrahydrofolate <=> Dihydrolipoylprotein + 5,10-Methylenetetrahydrofolate + Ammonia (R04125, EC 2.1.2.10). Catalysed by glycine cleavage system T protein (aminomethyltransferase): BFX80_10330, gcvT (BFX80_11360), BFX80_07320.
5,10-Methylenetetrahydrofolate <=> Dihydrofolate. dUMP + 5,10-Methylenetetrahydrofolate <=> Dihydrofolate + dTMP (R02101, EC 2.1.1.45). Catalysed by thymidylate synthase: BFX80_03950.
Dihydrofolate <=> Tetrahydrofolate. Tetrahydrofolate + NAD+ <=> Dihydrofolate + NADH + H+ (R00936, EC 1.5.1.3). Catalysed by dihydrofolate reductase: BFX80_03955; dihydromonapterin reductase / dihydrofolate reductase: BFX80_01730.
Dihydrofolate <=> Tetrahydrofolate. Tetrahydrofolate + NADP+ <=> Dihydrofolate + NADPH + H+ (R00939, EC 1.5.1.3). Catalysed by dihydrofolate reductase: BFX80_03955; dihydromonapterin reductase / dihydrofolate reductase: BFX80_01730.
5,10-Methylenetetrahydrofolate => 5-Methyltetrahydrofolate. 5-Methyltetrahydrofolate + NAD+ <=> 5,10-Methylenetetrahydrofolate + NADH + H+ (R07168, EC 1.5.1.54). Catalysed by methylenetetrahydrofolate reductase (NADH): BFX80_00425, BFX80_06265.
5,10-Methenyltetrahydrofolate => Folinic acid. Folinic acid <=> 5,10-Methenyltetrahydrofolate + H2O (R02300, EC 2.1.2.10). Catalysed by glycine cleavage system T protein (aminomethyltransferase): BFX80_10330, gcvT, BFX80_07320.
Folinic acid => 5,10-Methenyltetrahydrofolate. ATP + Folinic acid + H+ <=> ADP + Orthophosphate + 5,10-Methenyltetrahydrofolate (R02301, EC 6.3.3.2). Catalysed by 5-formyltetrahydrofolate cyclo-ligase: BFX80_17055.
5,10-Methenyltetrahydrofolate => Tetrahydrofolate. 5'-Phosphoribosylglycinamide + 5,10-Methenyltetrahydrofolate + H2O <=> 5'-Phosphoribosyl-N-formylglycinamide + Tetrahydrofolate (R04326, EC 2.1.2.2). Catalysed by phosphoribosylglycinamide formyltransferase 1: BFX80_05880.
10-Formyltetrahydrofolate => Tetrahydrofolate. 10-Formyltetrahydrofolate + H2O <=> Formate + Tetrahydrofolate (R00944, EC 3.5.1.10). Catalysed by formyltetrahydrofolate deformylase: BFX80_05415, BFX80_10250, BFX80_14890.
10-Formyltetrahydrofolate => Tetrahydrofolate. L-Methionyl-tRNA + 10-Formyltetrahydrofolate <=> Tetrahydrofolate + N-Formylmethionyl-tRNA (R03940, EC 2.1.2.9). Catalysed by methionyl-tRNA formyltransferase: BFX80_02635.
10-Formyltetrahydrofolate <=> Tetrahydrofolate. 10-Formyltetrahydrofolate + 5'-Phosphoribosylglycinamide <=> Tetrahydrofolate + 5'-Phosphoribosyl-N-formylglycinamide (R04325, EC 2.1.2.2). Catalysed by phosphoribosylglycinamide formyltransferase 1: BFX80_05880.
10-Formyltetrahydrofolate <=> Tetrahydrofolate. 10-Formyltetrahydrofolate + 1-(5'-Phosphoribosyl)-5-amino-4-imidazolecarboxamide <=> Tetrahydrofolate + 1-(5'-Phosphoribosyl)-5-formamido-4-imidazolecarboxamide (R04560, EC 2.1.2.3). Catalysed by phosphoribosylaminoimidazolecarboxamide formyltransferase / IMP cyclohydrolase: BFX80_13125.
Folate => Tetrahydrofolate. Tetrahydrofolate + 2 NAD+ <=> Folate + 2 NADH + 2 H+ (R00937, EC 1.5.1.3). Catalysed by dihydrofolate reductase: BFX80_03955.
Folate => Tetrahydrofolate. Tetrahydrofolate + 2 NADP+ <=> Folate + 2 NADPH + 2 H+ (R00940, EC 1.5.1.3). Catalysed by dihydrofolate reductase: BFX80_03955.
Folate <=> Dihydrofolate. Dihydrofolate + NAD+ <=> Folate + NADH + H+ (R02235, EC 1.5.1.3). Catalysed by dihydrofolate reductase: BFX80_03955.
Folate <=> Dihydrofolate. Dihydrofolate + NADP+ <=> Folate + NADPH + H+ (R02236, EC 1.5.1.3). Catalysed by dihydrofolate reductase: BFX80_03955.

Modules complete in this genome:
Tetrahydrofolate biosynthesis, GTP => THF (M00126)
Betaine biosynthesis, choline => betaine (M00555)
Glycine cleavage system (M00621)
